Organism: Physcomitrium patens
Source: MapMan bin assignment (MapMan store resource 542)

Adenylate kinase (7):
pp3c19_8030v3.1, pp3c11_11060v3.1, pp3c11_22230v3.1, pp3c27_6280v3.1, pp3c21_9280v3.1, pp3c6_20610v3.1, pp3c2_28130v3.1

Guanylate kinase (7):
pp3c7_19190v3.1, pp3c10_16780v3.1, pp3s46_30v3.1, pp3c3_19590v3.1, pp3c4_12390v3.1, pp3c12_17390v3.1, pp3c4_22430v3.1

MapMan bin: Nucleotide metabolism > purines > phosphotransfers
Identifier: 6.1.4
Parent bin: Nucleotide metabolism > purines
Child terms with annotated genes: Nucleotide metabolism > purines > phosphotransfers > adenylate kinase (7); Nucleotide metabolism > purines > phosphotransfers > guanylate kinase (7)
